Organism: Gossypium hirsutum
Source: MapMan bin assignment (PLAZA 5.0)

Component KAE1 (2):
Gohir.A02G012500, Gohir.D02G013300

Component BUD32 (2):
Gohir.A12G003600 Gohir.D12G003300

Component CGI121 (3):
Gohir.A01G006900, Gohir.D01G007000, Gohir.D02G210201

Component PCC1 (2):
Gohir.A09G184900, Gohir.D09G179800

MapMan bin: RNA processing > RNA modification > N6-threonylcarbamoylation > KEOPS/EKC threonylcarbamoyl-AMP synthase complex
Identifier: 16.5.2.2
Parent bin: RNA processing > RNA modification > N6-threonylcarbamoylation
Child terms with annotated genes: RNA processing > RNA modification > N6-threonylcarbamoylation > KEOPS/EKC threonylcarbamoyl-AMP synthase complex > component KAE1 (2); RNA processing > RNA modification > N6-threonylcarbamoylation > KEOPS/EKC threonylcarbamoyl-AMP synthase complex > component BUD32 (2); RNA processing > RNA modification > N6-threonylcarbamoylation > KEOPS/EKC threonylcarbamoyl-AMP synthase complex > component CGI121 (3); RNA processing > RNA modification > N6-threonylcarbamoylation > KEOPS/EKC threonylcarbamoyl-AMP synthase complex > component PCC1 (2)
